One subsystem of 16bestgem Ectocarpus crouaniorum 2c MALE, a genome-scale metabolic model of Ectocarpus crouaniorum: 6 reactions and 20 genes.

1. (R)-Mevalonate:NADP+ oxidoreductase (CoA acylating)
   2 NADP+ + coenzyme A + (R)-mevalonate <-> 2 H+ + 2 NADPH + (S)-3-hydroxy-3-methylglutaryl-CoA  (cytosol)
   Genes: (E_crouaniorum_2c_M_contig61_15885_1) or (E_crouaniorum_2c_M_contig3_9063_1) or (E_crouaniorum_2c_M_contig61_15885_1 and E_crouaniorum_2c_M_contig3_9063_1) or (E_crouaniorum_2c_M_contig61_15886_1) or (E_crouaniorum_2c_M_contig5_14168_1)

2. (S)-3-Hydroxy-3-methylglutaryl-CoA acetoacetyl-CoA-lyase
   acetoacetyl-CoA + H2O + acetyl-CoA <-> H+ + coenzyme A + (S)-3-hydroxy-3-methylglutaryl-CoA  (cytosol)
   Genes: (E_crouaniorum_2c_M_contig30_9569_1) or (E_crouaniorum_2c_M_contig19_4714_1) or (E_crouaniorum_2c_M_contig21_6274_1) or (E_crouaniorum_2c_M_contig10_939_1) or (E_crouaniorum_2c_M_contig19_4714_1 and E_crouaniorum_2c_M_contig30_9569_1)

3. Acetyl-CoA:acetyl-CoA C-acetyltransferase
   2 acetyl-CoA <-> acetoacetyl-CoA + coenzyme A  (cytosol)
   Genes: (E_crouaniorum_2c_M_contig22_6655_1) or (E_crouaniorum_2c_M_contig35_10744_1) or (E_crouaniorum_2c_M_contig37_11113_1) or (E_crouaniorum_2c_M_contig25_7518_1) or (E_crouaniorum_2c_M_contig6_15297_1) or (E_crouaniorum_2c_M_contig45_13059_1) or (E_crouaniorum_2c_M_contig5_14289_1)

4. ATP:(R)-mevalonate 5-phosphotransferase
   (R)-mevalonate + ATP <-> H+ + (R)-5-phosphomevalonate + ADP  (cytosol)
   Genes: E_crouaniorum_2c_M_contig35_10714_1

5. ATP:isopentenyl phosphate phosphotransferase
   3-methylbut-3-en-1-yl phosphate + ATP <-> 3-methylbut-3-en-1-yl diphosphate + ADP  (cytosol)
   Genes: E_crouaniorum_2c_M_contig2_5382_1

6. Isopentenyl-diphosphate delta3-delta2-isomerase
   3-methylbut-3-en-1-yl diphosphate <-> prenyl diphosphate  (cytosol)
   Genes: (E_crouaniorum_2c_M_contig24_7340_1) or (E_crouaniorum_2c_M_contig5_13798_1) or (E_crouaniorum_2c_M_contig35_10625_1)

Genes: E_crouaniorum_2c_M_contig61_15885_1, E_crouaniorum_2c_M_contig3_9063_1, E_crouaniorum_2c_M_contig61_15886_1, E_crouaniorum_2c_M_contig5_14168_1, E_crouaniorum_2c_M_contig22_6655_1, E_crouaniorum_2c_M_contig35_10744_1, E_crouaniorum_2c_M_contig37_11113_1, E_crouaniorum_2c_M_contig25_7518_1, E_crouaniorum_2c_M_contig6_15297_1, E_crouaniorum_2c_M_contig45_13059_1, E_crouaniorum_2c_M_contig5_14289_1, E_crouaniorum_2c_M_contig30_9569_1, E_crouaniorum_2c_M_contig19_4714_1, E_crouaniorum_2c_M_contig21_6274_1, E_crouaniorum_2c_M_contig10_939_1, E_crouaniorum_2c_M_contig24_7340_1, E_crouaniorum_2c_M_contig5_13798_1, E_crouaniorum_2c_M_contig35_10625_1, E_crouaniorum_2c_M_contig35_10714_1, E_crouaniorum_2c_M_contig2_5382_1

Subsystem: mevalonate pathway II (archaea)